Hormone signaling, transport, and metabolism

Organism: Arabidopsis lyrata
Source: Plant Reactome R-ALY-2744341

Inferred computationally, by protein orthology, from the curated rice pathway; names of forms and residue numbers follow that pathway's proteins.

Part of: Metabolism and regulation
Contains the pathways:
- Strigolactone biosynthesis (followed by: Strigolactone signaling)
- Strigolactone signaling
- IAA biosynthesis I
- IAA biosynthesis II
- IAA biosynthesis VI (via indole-3-acetamide)
- Brassinosteroid biosynthesis II
- Cytokinins 7-N-glucoside biosynthesis
- Cytokinins 9-N-glucoside biosynthesis
- Cytokinins-O-glucoside biosynthesis
- Jasmonic acid biosynthesis
- Jasmonic acid signaling
- GA12 biosynthesis
- Gibberellin biosynthesis I (non C-3, non C-13 hydroxylation)
- Gibberellin biosynthesis II (early C-3 hydroxylation)
- Gibberellin biosynthesis III (early C-13 hydroxylation)
- ABA biosynthesis and mediated signaling
- Abscisic acid homeostasis
- Ethylene biosynthesis and signaling
- Brassinosteroid signaling
- Gibberellin signaling
- Salicylic acid signaling
- Auxin signalling
- Auxin transport

Genes (sub-pathways included) (274): ACS11, ACS2, AFB3, ATTSC13, Al_scaffold_0005_1457, Al_scaffold_0006_1511, Al_scaffold_0008_132, Al_scaffold_0048_9, IAR3, LOC110227271, LOC9299225, LOC9299474, LOC9299601, LOC9299688, LOC9300100, LOC9300574, LOC9300717, LOC9301055, LOC9301057, LOC9301121, LOC9301238, LOC9301277, LOC9302053, LOC9302158, LOC9302234, LOC9302387, LOC9302414, LOC9302607, LOC9302743, LOC9302852, LOC9302861, LOC9302968, LOC9303005, LOC9303064, LOC9303149, LOC9303217, LOC9303277, LOC9303300, LOC9303441, LOC9303505, LOC9303512, LOC9303998, LOC9304207, LOC9304843, LOC9304882, LOC9304885, LOC9304905, LOC9305254, LOC9305393, LOC9305525, LOC9305556, LOC9305726, LOC9305778, LOC9305808, LOC9305971, LOC9306097, LOC9306128, LOC9306151, LOC9306257, LOC9306378, LOC9306958, LOC9306979, LOC9307255, LOC9307256, LOC9307257, LOC9307313, LOC9307379, LOC9307540, LOC9308026, LOC9308646, LOC9308832, LOC9308867, LOC9309354, LOC9309527, LOC9309850, LOC9310093, LOC9310128, LOC9310261, LOC9310341, LOC9310450, LOC9310945, LOC9311181, LOC9311680, LOC9311866, LOC9311867, LOC9311946, LOC9312058, LOC9312103, LOC9312211, LOC9312394, LOC9312395, LOC9312396, LOC9312769, LOC9312816, LOC9312855, LOC9312863, LOC9313013, LOC9313061, LOC9313400, LOC9313456, LOC9313557, LOC9313573, LOC9313574, LOC9313575, LOC9313576, LOC9313834, LOC9314454, LOC9314677, LOC9314883, LOC9315004, LOC9315142, LOC9315280, LOC9315363, LOC9315456, LOC9315513, LOC9315792, LOC9315901, LOC9316064, LOC9316303, LOC9316662, LOC9316870, LOC9316951, LOC9316999, LOC9317145, LOC9317765, LOC9317857, LOC9317951, LOC9318050, LOC9318060, LOC9318277, LOC9318391, LOC9318796, LOC9319286, LOC9319462, LOC9319474, LOC9319809, LOC9320116, LOC9320390, LOC9320410, LOC9320531, LOC9320558, LOC9320909, LOC9321209, LOC9321238, LOC9321284, LOC9321499, LOC9321879, LOC9322122, LOC9322183, LOC9322332, LOC9322539, LOC9323221, LOC9323292, LOC9323373, LOC9323402, LOC9323501, LOC9323572, LOC9323618, LOC9323652, LOC9323665, LOC9323767, LOC9323818, LOC9323975, LOC9324233, LOC9324809, LOC9324885, LOC9324956, LOC9325070, LOC9325152, LOC9325305, LOC9325498, LOC9325555, LOC9325665, LOC9325700, LOC9325712, LOC9325756, LOC9325791, LOC9326001, LOC9326186, LOC9326296, LOC9326392, LOC9326757, LOC9327063, LOC9327225, LOC9327351, LOC9327631, LOC9327724, LOC9327874, LOC9327961, LOC9328139, LOC9328252, LOC9328270, LOC9328288, LOC9328289, LOC9328732, LOC9328813, LOC9328900, LOC9329013, LOC9329019, LOC9329027, LOC9329321, LOC9329339, LOC9329661, LOC9330390, LOC9330405, NCED2, NCED3, NCED9, PDC2, PDC3, PIL6, PIN1, PP2A-2, PP2A-3, PP2A-4, PPX1, UGT73D1, WRKY40, WRKY69, fgenesh1_pg.C_scaffold_1001739, fgenesh1_pg.C_scaffold_132000003, fgenesh1_pg.C_scaffold_2000170, fgenesh1_pg.C_scaffold_4000179, fgenesh1_pg.C_scaffold_5001472, fgenesh1_pg.C_scaffold_7000746, fgenesh1_pm.C_scaffold_1000665, fgenesh1_pm.C_scaffold_1001236, fgenesh1_pm.C_scaffold_1001397, fgenesh1_pm.C_scaffold_1001781, fgenesh1_pm.C_scaffold_1002530, fgenesh1_pm.C_scaffold_2000450, fgenesh1_pm.C_scaffold_6001187, fgenesh1_pm.C_scaffold_7000451, fgenesh1_pm.C_scaffold_8001830, fgenesh2_kg.1__1487__AT1G13740.1, fgenesh2_kg.1__164__AT1G02500.1, fgenesh2_kg.1__2164__AT1G19850.1, fgenesh2_kg.1__3210__AT1G30330.2, fgenesh2_kg.1__355__AT1G04250.1, fgenesh2_kg.1__4308__AT1G52340.1, fgenesh2_kg.1__460__AT1G05160.1, fgenesh2_kg.3__1288__AT3G12250.4, fgenesh2_kg.3__1485__AT3G13810.1, fgenesh2_kg.3__2538__AT3G23230.1, fgenesh2_kg.3__416__AT3G04580.1, fgenesh2_kg.471__1__AT3G23230.1, fgenesh2_kg.4__2868__AT2G46510.1, fgenesh2_kg.5__1013__AT3G46500.1, fgenesh2_kg.5__1031__AT3G46650.1, fgenesh2_kg.5__65__AT2G01570.1, fgenesh2_kg.5__841__AT3G44320.1, fgenesh2_kg.6__1584__AT5G16010.1, fgenesh2_kg.6__520__AT5G05860.1, fgenesh2_kg.6__79__AT5G01320.1, fgenesh2_kg.7__1625__AT4G26200.1, fgenesh2_kg.7__1841__AT4G24390.1, fgenesh2_kg.7__2559__AT4G17500.1, fgenesh2_kg.7__3131__AT5G37020.1, fgenesh2_kg.7__3612__AT5G37950.2, fgenesh2_kg.8__1310__AT5G54140.1, fgenesh2_kg.8__1671__AT5G57580.1, fgenesh2_kg.8__70__AT5G47220.1, scaffold_100473.1, scaffold_101826.1, scaffold_102112.1, scaffold_103516.1, scaffold_203017.1, scaffold_304354.1, scaffold_401977.1, scaffold_501542.1, scaffold_503580.1, scaffold_602713.1, scaffold_604104.1, scaffold_802850.1